Enzyme: Tgm2
Organism: Rattus norvegicus (translated from human by orthology)
Modification: phosphorylation
Protein name: Protein-glutamine gamma-glutamyltransferase 2

Substrates and sites (the sources may list a subunit or partner of the modifying enzyme):
- Q6LED0: Ser11 [SIGNOR; PMID 16407273]